Multi-process regulation > TOR (Target Of Rapamycin) signalling > TOR kinase substrates
Panicum hallii, MapMan bin assignment (PLAZA 5.0)

Identifier: 27.10.2
Parent bin: Multi-process regulation > TOR (Target Of Rapamycin) signalling
Child terms with annotated genes: Multi-process regulation > TOR (Target Of Rapamycin) signalling > TOR kinase substrates > TOR-dependent ribosomal protein S6 kinase (S6K) (2); Multi-process regulation > TOR (Target Of Rapamycin) signalling > TOR kinase substrates > S6K-dependent protein translation regulator (MRF) (3)

Multi-process regulation > TOR (Target Of Rapamycin) signalling > TOR kinase substrates > TOR-dependent ribosomal protein S6 kinase (S6K) (2):
Pahal.2G489600, Pahal.9G476800

Multi-process regulation > TOR (Target Of Rapamycin) signalling > TOR kinase substrates > S6K-dependent protein translation regulator (MRF) (3):
- Pahal.6G018400
- Pahal.7G194200
- Pahal.9G550300
